Organism: Methanohalophilus mahii DSM 5219, genome GCF_000025865.1 (Euryarchaeota); 1 of 11 orthologous groups of one pathway present.

- MurF, UDP-N-acetylmuramyl pentapeptide synthase (COG0770; EC 6.3.2.10): MMAH_RS07020 (WP_013037851.1, 444 aa)
  UDP-N-acetyl-alpha-D-muramoyl-L-alanyl-gamma-D-glutamyl-L-lysine + D-alanyl-D-alanine + ATP = UDP-N-acetyl-alpha-D-muramoyl-L-alanyl-gamma-D-glutamyl-L-lysyl-D-alanyl-D-alanine + ADP + phosphate + H(+)
Not found in this genome: MurA (COG0766), MurB (COG0812), MurC (COG0773), MurD (COG0771), MurE (COG0769), Rfe (COG0472), MurG (COG0707), MurI (COG0796), DdlA (COG1181), Alr (COG0787)

Pathway or system: Mureine biosynthesis.
